A KEGG organism pathway
Organism: Sulfurimonas sp. CVO (Prokaryotes > Bacteria > Campylobacterota > Sulfurimonas)
The steps and any description are KEGG's general ones. This genome's genes are matched to them by orthology.

## Reactions
* UDP-glucose <=> UDP-glucuronate. UDP-glucose + H2O + 2 NAD+ <=> UDP-glucuronate + 2 NADH + 2 H+ (R00286, EC 1.1.1.22). Catalysed by UDPglucose 6-dehydrogenase: CVO_08605.
* D-Glucose 1-phosphate => UDP-glucose. UTP + D-Glucose 1-phosphate <=> Diphosphate + UDP-glucose (R00289, EC 2.7.7.9). Catalysed by UTP--glucose-1-phosphate uridylyltransferase: galU (CVO_02650).
* D-Ribulose 5-phosphate <=> D-Xylulose 5-phosphate (R01529, EC 5.1.3.1). Catalysed by ribulose-phosphate 3-epimerase: rpe (CVO_02100).
* D-Ribulose 1-phosphate <=> Glycerone phosphate + Glycolaldehyde (R12696, EC 4.1.2.17). Catalysed by L-fuculose-phosphate aldolase: CVO_03470.

The pathway described above: Pentose and glucuronate interconversions - Sulfurimonas sp. CVO
KEGG pathway sulc00040
Class: Metabolism > Carbohydrate metabolism
